S-adenosyl-L-methionine biosynthesis in Ilyobacter polytropus DSM 2926

Class: Amino-acid biosynthesis. Proteins placed by automatic annotation (unreviewed entries).

Sub-pathway: S-adenosyl-L-methionine from L-methionine
Step 1 of 1: methionine adenosyltransferase (EC 2.5.1.6). Genes: metK (Ilyop_0535, E3H6B0), metK (Ilyop_1203, E3H8K2)
  L-methionine + ATP + H2O = S-adenosyl-L-methionine + phosphate + diphosphate [RHEA:21080]
